Pathway: Porphyrin metabolism - Anser brachyrhynchus (Pink-footed goose)
KEGG pathway abrc00860
Organism: Anser brachyrhynchus (Pink-footed goose)
The steps and any description are KEGG's general ones. This genome's genes are matched to them by orthology.
Only part of this genome's gene assignments is listed here.
Class: Metabolism > Metabolism of cofactors and vitamins

Reactions:
* L-Glutamate => L-Glutamyl-tRNA(Glu). tRNA(Glu) + L-Glutamate + ATP <=> L-Glutamyl-tRNA(Glu) + Diphosphate + AMP (R05578, EC 6.1.1.17). Catalysed by glutamyl-tRNA synthetase: EARS2 (308178367); bifunctional glutamyl/prolyl-tRNA synthetase: EPRS1 (308191385).
* Porphobilinogen => Hydroxymethylbilane. 4 Porphobilinogen + H2O <=> Hydroxymethylbilane + 4 Ammonia (R00084, EC 2.5.1.61). Catalysed by hydroxymethylbilane synthase: HMBS (308182584).
* Hydroxymethylbilane => Uroporphyrinogen III. Hydroxymethylbilane <=> Uroporphyrinogen III + H2O (R03165, EC 4.2.1.75). Catalysed by uroporphyrinogen-III synthase: UROS (308197664).
* Uroporphyrinogen III => Coproporphyrinogen III. Uroporphyrinogen III <=> Coproporphyrinogen III + 4 CO2 (R03197, EC 4.1.1.37). Catalysed by uroporphyrinogen decarboxylase: UROD (308198633).
* Cob(II)yrinate a,c diamide => Adenosyl cobyrinate a,c diamide. 2 ATP + 2 Cob(II)yrinate a,c diamide + [Reduced NADPH---hemoprotein reductase] <=> 2 Triphosphate + 2 Adenosyl cobyrinate a,c diamide + [Oxidized NADPH---hemoprotein reductase] (R12184, EC 2.5.1.17). Catalysed by cob(I)alamin adenosyltransferase: MMAB (308179334).
* Cob(I)yrinate a,c diamide => Adenosyl cobyrinate a,c diamide. Cob(I)yrinate a,c diamide + ATP <=> Adenosyl cobyrinate a,c diamide + Triphosphate (R05220, EC 2.5.1.17). Catalysed by cob(I)alamin adenosyltransferase: MMAB.
* Uroporphyrinogen I => Coproporphyrinogen I. Uroporphyrinogen I <=> Coproporphyrinogen I + 4 CO2 (R04972, EC 4.1.1.37). Catalysed by uroporphyrinogen decarboxylase: UROD.
* Fe2+ => Fe3+. Oxygen + 4 Fe2+ + 4 H+ <=> 4 Fe3+ + 2 H2O (R00078, EC 1.16.3.1). Catalysed by ferritin heavy chain: FTH1 (308195303); ceruloplasmin: CP (308199870); frataxin: FXN (308185768).
* Biliverdin => Bilirubin. Bilirubin + NAD+ <=> Biliverdin + NADH + H+ (R02391, EC 1.3.1.24). Catalysed by biliverdin reductase: BLVRA (308188867).
* Biliverdin => Bilirubin. Bilirubin + NADP+ <=> Biliverdin + NADPH + H+ (R02393, EC 1.3.1.24). Catalysed by biliverdin reductase: BLVRA.
* Heme => Heme O. Heme + H2O + trans,trans-Farnesyl diphosphate <=> Heme O + Diphosphate (R07411, EC 2.5.1.141). Catalysed by heme o synthase: COX10 (308180135).
* Cob(I)alamin => Cobamide coenzyme. ATP + Cob(I)alamin <=> Triphosphate + Cobamide coenzyme (R01492, EC 2.5.1.17). Catalysed by cob(I)alamin adenosyltransferase: MMAB.
* Cobinamide => Adenosyl cobinamide. ATP + Cobinamide <=> Triphosphate + Adenosyl cobinamide (R07268, EC 2.5.1.17). Catalysed by cob(I)alamin adenosyltransferase: MMAB.

Modules complete in this genome:
* Heme biosynthesis, animals and fungi, glycine => heme (M00868)
